Organism: Liquorilactobacillus nagelii. Proteins placed by automatic annotation (unreviewed entries).

Sub-pathway: (S)-tetrahydrodipicolinate from L-aspartate
Step 1 of 4: aspartate kinase (EC 2.7.2.4). Genes: BSQ50_07140 (A0A3S6QW96)
  L-aspartate + ATP = 4-phospho-L-aspartate + ADP [RHEA:23776]
Step 3 of 4: 4-hydroxy-tetrahydrodipicolinate synthase (EC 4.3.3.7). Genes: dapA (BSQ50_06885, A0A3Q8CUW5)
  L-aspartate 4-semialdehyde + pyruvate = (2S,4S)-4-hydroxy-2,3,4,5-tetrahydrodipicolinate + H2O + H(+) [RHEA:34171]
Step 4 of 4: 4-hydroxy-tetrahydrodipicolinate reductase (EC 1.17.1.8). Genes: dapB (BSQ50_06210, A0A3S6QVU4)
  (S)-2,3,4,5-tetrahydrodipicolinate + NADP(+) + H2O = (2S,4S)-4-hydroxy-2,3,4,5-tetrahydrodipicolinate + NADPH + H(+) [RHEA:35331]
  (S)-2,3,4,5-tetrahydrodipicolinate + NAD(+) + H2O = (2S,4S)-4-hydroxy-2,3,4,5-tetrahydrodipicolinate + NADH + H(+) [RHEA:35323]

Sub-pathway: LL-2,6-diaminopimelate from (S)-tetrahydrodipicolinate (acetylase route)
Step 1 of 3: tetrahydrodipicolinate N-acetyltransferase (EC 2.3.1.89). Genes: dapH (BSQ50_08505, A0A3Q8CMK9)
  (S)-2,3,4,5-tetrahydrodipicolinate + acetyl-CoA + H2O = L-2-acetamido-6-oxoheptanedioate + CoA [RHEA:13085]
Step 3 of 3: N-acetyldiaminopimelate deacetylase (EC 3.5.1.47). Genes: BSQ50_08500 (A0A3Q8CCP0)
  N-acetyl-(2S,6S)-2,6-diaminopimelate + H2O = (2S,6S)-2,6-diaminopimelate + acetate [RHEA:20405]

Sub-pathway: LL-2,6-diaminopimelate from (S)-tetrahydrodipicolinate (succinylase route)
Step 3 of 3: succinyl-diaminopimelate desuccinylase (EC 3.5.1.18). Genes: BSQ50_10795 (A0A3S6QY07)
  N-succinyl-(2S,6S)-2,6-diaminopimelate + H2O = (2S,6S)-2,6-diaminopimelate + succinate [RHEA:22608]

Sub-pathway: DL-2,6-diaminopimelate from LL-2,6-diaminopimelate
Step 1 of 1: diaminopimelate epimerase (EC 5.1.1.7). Genes: dapF (BSQ50_07045, A0A3S6QVZ4)
  (2S,6S)-2,6-diaminopimelate = meso-2,6-diaminopimelate [RHEA:15393]

Sub-pathway: L-lysine from DL-2,6-diaminopimelate
Step 1 of 1: diaminopimelate decarboxylase (EC 4.1.1.20). Genes: lysA (BSQ50_04170, A0A3S6R054)
  meso-2,6-diaminopimelate + H(+) = L-lysine + CO2 [RHEA:15101]

Pathway: L-lysine biosynthesis via DAP pathway (amino-acid biosynthesis) in Liquorilactobacillus nagelii.
